Propanoate metabolism in Intestinimonas butyriciproducens AF211
Subsystem of AGORA2 Intestinimonas butyriciproducens AF211, a genome-scale metabolic model of Intestinimonas butyriciproducens AF211, version 2.01. It holds 5 reactions and 9 genes.
Reactions are grouped by the subsystem they have in other AGORA2 strains.

1. S Propane 1 2 diol dehydratase, EC 4.2.1.28
   (S)-propane-1,2-diol -> H2O + Propanal  (cytoplasm)
   Genes: IB211_RS09495 or IB211_RS09485 or IB211_RS09490

2. Acetoacetyl Coenzyme A:Acetate Coa-Transferase, EC 6.2.1.16
   Acetoacetate + ATP + CoA -> Acetoacetyl-CoA + AMP + Diphosphate  (cytoplasm)
   Genes: (IB211_RS00500 or IB211_RS04225) and unknown gene

3. methylmalonyl-CoA epimerase, EC 5.1.99.1
   (R)-methylmalonyl-CoA(5-) <-> (S)-methylmalonyl-CoA(5-)  (cytoplasm)
   Genes: IB211_RS02760

4. Phosphate acetyltransferase, EC 2.3.1.8
   phosphate + Propanoyl-CoA -> CoA + Propanoyl phosphate  (cytoplasm)
   Genes: IB211_RS15605 or IB211_RS00990

5. Propionate kinase, EC 2.7.2.1
   ADP + Propanoyl phosphate <-> ATP + Propionate  (cytoplasm)
   Genes: IB211_RS04905